Organism: Roseobacter cerasinus. Proteins placed by automatic annotation (unreviewed entries).

Sub-pathway: L-leucine from 3-methyl-2-oxobutanoate
Step 1 of 4: 2-isopropylmalate synthase (EC 2.3.3.13). Genes: leuA (So717_23740, A0A640VU54)
  3-methyl-2-oxobutanoate + acetyl-CoA + H2O = (2S)-2-isopropylmalate + CoA + H(+) [RHEA:21524]
Step 2 of 4: 3-isopropylmalate dehydratase (EC 4.2.1.33). Genes: leuC (So717_40050, A0A640VX63), leuD (So717_40030, A0A640VXZ9)
  (2R,3S)-3-isopropylmalate = (2S)-2-isopropylmalate [RHEA:32287]
Step 3 of 4: 3-isopropylmalate dehydrogenase (EC 1.1.1.85). Genes: leuB (So717_40000, A0A640VWH6)
  (2R,3S)-3-isopropylmalate + NAD(+) = 4-methyl-2-oxopentanoate + CO2 + NADH [RHEA:32271]
Step 4 of 4: branched-chain-amino-acid transaminase (EC 2.6.1.42). Genes: ilvE1 (So717_13870, A0A640VPU1)
  L-valine + 2-oxoglutarate = 3-methyl-2-oxobutanoate + L-glutamate [RHEA:24813]
  L-leucine + 2-oxoglutarate = 4-methyl-2-oxopentanoate + L-glutamate [RHEA:18321]
  L-isoleucine + 2-oxoglutarate = (S)-3-methyl-2-oxopentanoate + L-glutamate [RHEA:24801]

Pathway: L-leucine biosynthesis (amino-acid biosynthesis) in Roseobacter cerasinus.
